MapMan bin: Photosynthesis > photophosphorylation > photosystem II > photosynthetic acclimation > non-photochemical quenching (NPQ) > qH-type antenna quenching > NPQ-regulatory protein (SOQ1)
Species: Coffea canephora
Database: MapMan bin assignment (PLAZA 5.0)
Identifier: 1.1.1.5.3.2.2
Parent bin: Photosynthesis > photophosphorylation > photosystem II > photosynthetic acclimation > non-photochemical quenching (NPQ) > qH-type antenna quenching

Genes assigned to this bin (1):
- Cc02_g35200
